L-leucine biosynthesis in Colletotrichum orchidophilum

Class: Amino-acid biosynthesis. Proteins placed by automatic annotation (unreviewed entries).

Sub-pathway: L-leucine from 3-methyl-2-oxobutanoate
Step 2 of 4: 3-isopropylmalate dehydratase (EC 4.2.1.33). Genes: CORC01_09976 (A0A1G4B013)
  (2R,3S)-3-isopropylmalate = (2S)-2-isopropylmalate [RHEA:32287]
Step 3 of 4: 3-isopropylmalate dehydrogenase (EC 1.1.1.85). Genes: CORC01_04675 (A0A1G4BF85), CORC01_02085 (A0A1G4BMK4), CORC01_00623 (A0A1G4BS81)
  (2R,3S)-3-isopropylmalate + NAD(+) = 4-methyl-2-oxopentanoate + CO2 + NADH [RHEA:32271]
